One subsystem of EMBL GEMs Paracoccus sphaerophysae HAMBI 3106, a genome-scale metabolic model of Paracoccus sphaerophysae HAMBI 3106: 6 reactions and 5 genes.
The model file names no subsystems; reactions are grouped by the subsystem or pathway that their identifiers have in BiGG, VMH, KEGG or MetaCyc, so a group may be only a fragment of its pathway.

reaction | equation | compartment | EC | gene rule | PMID
3  nucleotidase  3  AMP | H2O + 3'-AMP => Adenosine + Phosphate | cytosol | 3.1.3.6 | WP_036717818.1 | -
3  nucleotidase  3  UMP | H2O + 3'-UMP => Phosphate + Uridine | cytosol | 3.1.3.6 | WP_036717818.1 | -
3  nucleotidase  3  cMP | H2O + 3'-cmp => Cytidine + Phosphate | cytosol | 3.1.3.6 | WP_036717818.1 | -
3  nucleotidase  guanosine 3  phosphate | H2O + 3'-GMP => Guanosine + Phosphate | cytosol | 3.1.3.6 | WP_036717818.1 | -
Phosphoribosylformylglycinamidine synthase | ATP + N2-Formyl-N1-(5-phospho-D-ribosyl)glycinamide + L-Glutamine + H2O => ADP + 2-(Formamido)-N1-(5-phospho-D-ribosyl)acetamidine + L-Glutamate + 2 H+ + Phosphate | cytosol | 6.3.5.3 | WP_036716548.1 and WP_036717750.1 and WP_084115399.1 | -
Uricase | 2 H2O + O2 + Urate => Allantoin + CO2 + Hydrogen peroxide | cytosol | 1.7.3.3 | WP_036722231.1 | -

Genes: WP_036717818.1, WP_036716548.1, WP_036717750.1, WP_084115399.1, WP_036722231.1

Subsystem: Nucleotides and nucleic acids